DNA replication in Salibacterium halotolerans

Class: Genetic information processing. Proteins placed by automatic annotation (unreviewed entries).

Member: ribonucleoside-diphosphate reductase (EC 1.17.4.1). Genes: SAMN05518683_107141 (A0A1I5RR71), SAMN05518683_107142 (A0A1I5RS38)
  a 2'-deoxyribonucleoside 5'-diphosphate + [thioredoxin]-disulfide + H2O = a ribonucleoside 5'-diphosphate + [thioredoxin]-dithiol [RHEA:23252]
